Protein neddylation in Mycena sanguinolenta

Class: Protein modification. Proteins placed by automatic annotation (unreviewed entries).

Other members. Genes: MSAN_01551200 (A0A8H6Y3B1), MSAN_01010500 (A0A8H6YQY6)
